Pyrimidine metabolism in unclassified Clostridiales 2 (metagenomic species pangenome msp_0961)
Subsystem of Gut microbiome atlas model msp_0961, a genome-scale metabolic model of unclassified Clostridiales 2 (metagenomic species pangenome msp_0961). It holds 41 reactions.
The model file names no subsystems; reactions are grouped by the subsystem or pathway that their identifiers have in BiGG, VMH, KEGG or MetaCyc, so a group may be only a fragment of its pathway.

- H2O + CMP ⇌ ribose-5-phosphate + Cytosine in the cytosol. Cytidine-5'-monophosphate phosphoribo(deoxyribo)hydrolase (EC 3.2.2.10), no gene assigned.
- Phosphate + H+ + Cytidine ⇌ Cytosine + Ribose 1-phosphate in the cytosol. Cytidine:orthophosphate alpha-D-ribosyltransferase (EC 2.4.2.2), no gene assigned.
- Phosphate + H+ + Uridine ⇌ Uracil + Ribose 1-phosphate in the cytosol. Uridine:orthophosphate ribosyltransferase (EC 2.4.2.2, 2.4.2.3), no gene assigned.
- Uracil + PRPP → PPi + UMP in the cytosol. UMP:pyrophosphate phosphoribosyltransferase (EC 2.4.2.9), no gene assigned.
- ATP + UMP ⇌ ADP + UDP in the cytosol. ATP:nucleoside-phosphate phosphotransferase (EC 2.7.4.4, 2.7.4.14, 2.7.4.22, 2.7.4.-), no gene assigned.
- H2O + UMP → Phosphate + H+ + Uridine in the cytosol. Uridine 5'-monophosphate phosphohydrolase (EC 3.1.3.5, 3.1.3.5), no gene assigned.
- ATP + Uridine → ADP + UMP in the cytosol. ATP:uridine 5'-phosphotransferase (EC 2.7.1.48), no gene assigned.
- H+ + Orotidylic acid ⇌ CO2 + UMP in the cytosol. Orotidine-5'-phosphate carboxy-lyase (EC 4.1.1.23), no gene assigned.
- UTP + Uridine → UDP + UMP in the cytosol. UTP:uridine 5'-phosphotransferase (EC 2.7.1.48), no gene assigned.
- GTP + Uridine → GDP + UMP in the cytosol. GTP:uridine 5'-phosphotransferase (EC 2.7.1.48), no gene assigned.
- ITP + Uridine → IDP + UMP in the cytosol. ITP:uridine 5'-phosphotransferase (EC 2.7.1.48), no gene assigned.
- dGTP + Uridine → UMP + dGDP in the cytosol. dGTP:uridine 5'-phosphotransferase (EC 2.7.1.48), no gene assigned.
- Uridine + dUTP → UMP + dUDP in the cytosol. dUTP:uridine 5'-phosphotransferase (EC 2.7.1.48), no gene assigned.
- ATP + dUMP ⇌ ADP + dUDP in the cytosol. ATP:dTMP phosphotransferase (EC 2.7.4.4, 2.7.4.9), no gene assigned.
- Phosphate + H+ + Deoxyuridine ⇌ Uracil + deoxyribose-1-phosphate in the cytosol. deoxyuridine:orthophosphate 2-deoxy-D-ribosyltransferase (EC 2.4.2.1, 2.4.2.4, 2.4.2.23, 2.4.2.2), no gene assigned.
- Phosphate + H+ + Thymidine ⇌ Thymine + deoxyribose-1-phosphate in the cytosol. Thymidine:orthophosphate deoxyribosyltransferase (EC 2.4.2.4), no gene assigned.
- H2O + CMP → Phosphate + H+ + Cytidine in the cytosol. Cytidine-5'-monophosphate phosphohydrolase (EC 3.1.3.5, 3.1.3.5), no gene assigned.
- ATP + Cytidine → ADP + CMP in the cytosol. ATP:cytidine 5'-phosphotransferase (EC 2.7.1.48), no gene assigned.
- UTP + Cytidine → UDP + CMP in the cytosol. UTP:cytidine 5'-phosphotransferase (EC 2.7.1.48), no gene assigned.
- GTP + Cytidine → GDP + CMP in the cytosol. GTP:cytidine 5'-phosphotransferase (EC 2.7.1.48), no gene assigned.
- ITP + Cytidine → CMP + IDP in the cytosol. ITP:cytidine 5'-phosphotransferase (EC 2.7.1.48), no gene assigned.
- dGTP + Cytidine → CMP + dGDP in the cytosol. dGTP:cytidine 5'-phosphotransferase (EC 2.7.1.48), no gene assigned.
- dUTP + Cytidine → CMP + dUDP in the cytosol. dUTP:cytidine 5'-phosphotransferase (EC 2.7.1.48), no gene assigned.
- ATP + CMP ⇌ ADP + CDP in the cytosol. ATP:CMP phosphotransferase (EC 2.7.4.14), no gene assigned.
- ATP + NH3 + UTP ⇌ ADP + Phosphate + CTP + 2 H+ in the cytosol. UTP:ammonia ligase(ADP-forming) (EC 6.3.4.2), no gene assigned.
- H2O + ATP + L-Glutamine + UTP → ADP + Phosphate + L-Glutamate + CTP + 2 H+ in the cytosol. UTP:ammonia ligase(ADP-forming) (EC 6.3.4.2), no gene assigned.
- H2O + 2 ATP + L-Glutamine + H2CO3 → 2 ADP + Phosphate + L-Glutamate + H+ + Carbamoylphosphate in the cytosol. Carbon-dioxide:L-glutamine amido-ligase (ADP-forming, (EC 6.3.5.5), no gene assigned.
- L-Aspartate + Carbamoylphosphate → Phosphate + 2 H+ + N-Carbamoyl-L-aspartate in the cytosol. Carbamoyl-phosphate:L-aspartate carbamoyltransferase (EC 2.1.3.2), no gene assigned.
- H2O + S-Dihydroorotate ⇌ H+ + N-Carbamoyl-L-aspartate in the cytosol. (S)-Dihydroorotate amidohydrolase (EC 3.5.2.3), no gene assigned.
- ATP + dTMP ⇌ ADP + dTDP in the cytosol. ATP:dTMP phosphotransferase (EC 2.7.4.12, 2.7.4.9), no gene assigned.
- H2O + 2',3'-Cyclic UMP → 3'-UMP in the cytosol. 2',3'-Cyclic UMP 3'-nucleotidohydrolase (EC 3.1.4.16), no gene assigned.
- H2O + 3'-UMP → Phosphate + H+ + Uridine in the cytosol. Uridine 3'-monophosphate phosphohydrolase (EC 3.1.3.6), no gene assigned.
- H2O + 2',3'-Cyclic CMP → 3'-CMP in the cytosol. 2',3'-Cyclic CMP 3'-nucleotidohydrolase (EC 3.1.4.16), no gene assigned.
- H2O + 3'-CMP → Phosphate + H+ + Cytidine in the cytosol. Cytidine 3'-phosphate phosphohydrolase (EC 3.1.3.6), no gene assigned.
- UTP + trdrd → H2O + dUTP + trdox in the cytosol. Ribonucleotide reductase: UTP (EC 1.17.4.2), no gene assigned.
- H2O + dUTP → PPi + dUMP in the cytosol. dUTP nucleotidohydrolase (EC 3.6.1.19, 3.6.1.23), no gene assigned.
- H2O + dUMP → Phosphate + H+ + Deoxyuridine in the cytosol. 5'-nucleotidase (dUMP) (EC 3.1.3.5, 3.1.3.5), no gene assigned.
- ATP + Deoxyuridine → ADP + dUMP in the cytosol. ATP:deoxyuridine 5'-phosphotransferase (EC 2.7.1.21), no gene assigned.
- O2 + S-Dihydroorotate → H2O2 + Orotate in the cytosol. (S)-Dihydroorotate:oxygen oxidoreductase (EC 1.3.3.1, 1.3.99.11), no gene assigned.
- NADH + H+ + Orotate → NAD + S-Dihydroorotate in the cytosol. (S)-Dihydroorotate:(acceptor) oxidoreductase (EC 1.3.1.14, 1.3.99.11, 1.3.3.2), no gene assigned.
- PRPP + Orotate → PPi + Orotidylic acid in the cytosol. Orotidine-5'-phosphate:pyrophosphate phosphoribosyltransferase (EC 2.4.2.10), no gene assigned.